# Lipid metabolism > glycerolipid biosynthesis > phosphatidylethanolamine > extramitochondrial phosphatidylserine decarboxylation pathway > phosphatidylserine decarboxylase

Organism: Fragaria vesca
Source: MapMan bin assignment (PLAZA 5.0)

Genes assigned to this bin (1):
- FvH4_5g30530

Identifier: 5.2.4.2.1
Parent bin: Lipid metabolism > glycerolipid biosynthesis > phosphatidylethanolamine > extramitochondrial phosphatidylserine decarboxylation pathway
